# Novobiocin biosynthesis - Paenarthrobacter sp. GOM3
KEGG pathway pago00401
Organism: Paenarthrobacter sp. GOM3 (Prokaryotes > Bacteria > Actinomycetota > Paenarthrobacter)
Projected from a reference pathway through KEGG orthologs, so not all of it need apply to this organism.
Class: Metabolism > Biosynthesis of other secondary metabolites

Reactions
L-Tyrosine <=> 3-(4-Hydroxyphenyl)pyruvate. L-Tyrosine + 2-Oxoglutarate <=> 3-(4-Hydroxyphenyl)pyruvate + L-Glutamate (R00734, EC 2.6.1.1, 2.6.1.9). Catalysed by aspartate aminotransferase: IRJ34_07825, IRJ34_14880; histidinol-phosphate aminotransferase: IRJ34_08030, IRJ34_19365.
Prephenate => 3-(4-Hydroxyphenyl)pyruvate. Prephenate + NAD+ <=> 3-(4-Hydroxyphenyl)pyruvate + CO2 + NADH + H+ (R01728, EC 1.3.1.12). Catalysed by prephenate dehydrogenase: IRJ34_08370.
